Pathway: Galactose metabolism - Vibrio parahaemolyticus UCM-V493
KEGG pathway vph00052
Organism: Vibrio parahaemolyticus UCM-V493 (Prokaryotes > Bacteria > other Gammaproteobacteria > Vibrio)
Projected from a reference pathway through KEGG orthologs, so not all of it need apply to this organism.
Class: Metabolism > Carbohydrate metabolism

Galactose degradation, Leloir pathway, galactose => alpha-D-glucose-1P (module M00632, complete in this genome)
(1) D-Galactose <=> alpha-D-Galactose (R10619, EC 5.1.3.3). Catalysed by aldose 1-epimerase: VPUCM_0843.
(2) alpha-D-Galactose => alpha-D-Galactose 1-phosphate. ATP + alpha-D-Galactose <=> ADP + alpha-D-Galactose 1-phosphate (R01092, EC 2.7.1.6). Catalysed by galactokinase: VPUCM_0842.
(3) alpha-D-Galactose 1-phosphate + UDP-glucose <=> UDP-alpha-D-galactose + D-Glucose 1-phosphate. UDP-glucose + alpha-D-Galactose 1-phosphate <=> D-Glucose 1-phosphate + UDP-alpha-D-galactose (R00955, EC 2.7.7.12). Catalysed by UDPglucose--hexose-1-phosphate uridylyltransferase: VPUCM_0841.
(4) UDP-alpha-D-galactose <=> UDP-glucose. UDP-glucose <=> UDP-alpha-D-galactose (R00291, EC 5.1.3.2). Catalysed by UDP-glucose 4-epimerase: VPUCM_0840, VPUCM_20785.

Further reactions
* D-Tagatose 6-phosphate <=> D-Tagatose 1,6-bisphosphate. D-Tagatose 6-phosphate + ATP <=> D-Tagatose 1,6-bisphosphate + ADP (R03236, EC 2.7.1.11). Catalysed by 6-phosphofructokinase 1: VPUCM_2953.
* D-Tagatose 6-phosphate <=> D-Tagatose 1,6-bisphosphate. CTP + D-Tagatose 6-phosphate <=> CDP + D-Tagatose 1,6-bisphosphate (R03237, EC 2.7.1.11). Catalysed by 6-phosphofructokinase 1: VPUCM_2953.
* D-Tagatose 6-phosphate <=> D-Tagatose 1,6-bisphosphate. UTP + D-Tagatose 6-phosphate <=> UDP + D-Tagatose 1,6-bisphosphate (R03238, EC 2.7.1.11). Catalysed by 6-phosphofructokinase 1: VPUCM_2953.
* D-Tagatose 6-phosphate <=> D-Tagatose 1,6-bisphosphate. ITP + D-Tagatose 6-phosphate <=> IDP + D-Tagatose 1,6-bisphosphate (R03239, EC 2.7.1.11). Catalysed by 6-phosphofructokinase 1: VPUCM_2953.
* Lactose => alpha-D-Glucose + D-Galactose. Lactose + H2O <=> alpha-D-Glucose + D-Galactose (R01678, EC 3.2.1.23). Catalysed by evolved beta-galactosidase subunit alpha: VPUCM_0838; evolved beta-galactosidase subunit beta: VPUCM_0837.
* alpha-D-Galactosyl-(1->3)-1D-myo-inositol <=> D-Galactose + myo-Inositol. alpha-D-Galactosyl-(1->3)-1D-myo-inositol + H2O <=> myo-Inositol + D-Galactose (R01194, EC 3.2.1.22). Catalysed by alpha-galactosidase: VPUCM_2052.
* Raffinose => Sucrose. Raffinose + H2O <=> D-Galactose + Sucrose (R01103, EC 3.2.1.22). Catalysed by alpha-galactosidase: VPUCM_2052.
* Sucrose => D-Glucose + D-Fructose. Sucrose + H2O <=> D-Fructose + D-Glucose (R00801, EC 3.2.1.20). Catalysed by alpha-glucosidase: VPUCM_1139.
* Melibiose => D-Galactose + D-Glucose. Melibiose + H2O <=> D-Galactose + D-Glucose (R01101, EC 3.2.1.22). Catalysed by alpha-galactosidase: VPUCM_2052.
* Stachyose => D-Galactose + Raffinose. Stachyose + H2O <=> Raffinose + D-Galactose (R03634, EC 3.2.1.22). Catalysed by alpha-galactosidase: VPUCM_2052.
* D-Gal alpha 1->6D-Gal alpha 1->6D-Glucose => Melibiose + D-Galactose. D-Gal alpha 1->6D-Gal alpha 1->6D-Glucose + H2O <=> D-Galactose + Melibiose (R05549, EC 3.2.1.22). Catalysed by alpha-galactosidase: VPUCM_2052.
* D-Glucose 1-phosphate <=> UDP-glucose. UTP + D-Glucose 1-phosphate <=> Diphosphate + UDP-glucose (R00289, EC 2.7.7.9). Catalysed by UTP--glucose-1-phosphate uridylyltransferase: VPUCM_0263, VPUCM_2814.
* D-Glucose 1-phosphate <=> alpha-D-Glucose 6-phosphate (R00959, EC 5.4.2.2). Catalysed by phosphoglucomutase: VPUCM_2385.
* 3-beta-D-Galactosyl-sn-glycerol <=> Glycerol + D-Galactose. 3-beta-D-Galactosyl-sn-glycerol + H2O <=> D-Galactose + Glycerol (R01104, EC 3.2.1.22). Catalysed by alpha-galactosidase: VPUCM_2052.
* Epimelibiose <=> D-Mannose + D-Galactose. Epimelibiose + H2O <=> D-Mannose + D-Galactose (R01329, EC 3.2.1.22). Catalysed by alpha-galactosidase: VPUCM_2052.
* Melibiitol <=> D-Sorbitol + D-Galactose. Melibiitol + H2O <=> D-Sorbitol + D-Galactose (R02926, EC 3.2.1.22). Catalysed by alpha-galactosidase: VPUCM_2052.

Modules complete in this genome
* Galactose degradation, Leloir pathway, galactose => alpha-D-glucose-1P (M00632)
* UDP-Gal biosynthesis, Gal => UDP-Gal (M00554)
